Protein homeostasis > autophagy > nucleation complexes > regulatory kinase component VPS15
Gossypium hirsutum, MapMan bin assignment (PLAZA 5.0)

Identifier: 19.3.2.4
Parent bin: Protein homeostasis > autophagy > nucleation complexes

Genes assigned to this bin (2):
- Gohir.A05G026300
- Gohir.D05G027800
